Organism: Pseudomonas multiresinivorans. Proteins placed by automatic annotation (unreviewed entries).

Sub-pathway: acetoacetate and fumarate from L-phenylalanine
Step 1 of 6: phenylalanine 4-monooxygenase (EC 1.14.16.1). Genes: G4G71_24190 (A0A7Z3GS38)
  (6R)-L-erythro-5,6,7,8-tetrahydrobiopterin + L-phenylalanine + O2 = (4aS,6R)-4a-hydroxy-L-erythro-5,6,7,8-tetrahydrobiopterin + L-tyrosine [RHEA:20273]
Step 4 of 6: homogentisate 1,2-dioxygenase (EC 1.13.11.5). Genes: hmgA (G4G71_14960, A0A7Z3BMK7)
  homogentisate + O2 = 4-maleylacetoacetate + H(+) [RHEA:15449]

Not placed at a step:
Other members. Genes: fahA (G4G71_14955, A0A7Z3BLH6)

Pathway: L-phenylalanine degradation (amino-acid degradation) in Pseudomonas multiresinivorans.
